L-methionine biosynthesis via de novo pathway in Aptenodytes forsteri

Class: Amino-acid biosynthesis. Proteins placed by automatic annotation (unreviewed entries).

Sub-pathway: L-methionine from L-homocysteine (MetH route)
Step 1 of 1: methionine synthase (EC 2.1.1.13). Genes: AS27_01518 (A0A087R6Z4)
  (6S)-5-methyl-5,6,7,8-tetrahydrofolate + L-homocysteine = (6S)-5,6,7,8-tetrahydrofolate + L-methionine [RHEA:11172]

Not placed at a step:
Other members. Genes: AS27_09945 (A0A087R439)
